AGORA2 Streptococcus dysgalactiae subsp equisimilis SK1250: Vitamin B12 metabolism
Organism: Streptococcus dysgalactiae subsp equisimilis SK1250
7 reactions and 1 gene.

reaction | equation | compartment | EC | gene rule | PMID
ADCYRS: adenosylcobyric acid synthase (glutamine-hydrolysing) | Adenosyl cobyrinate diamide + 4 ATP + 4 L-glutamine + 4 H2O -> adenosyl-cobyric acid + 4 ADP + 4 L-glutamate + 4 H+ + 4 phosphate | cytosol | 6.3.5.10 | 1005706.3.1473.peg | -
CBIAT: Cobinamide adenyltransferase | ATP + Cobinamide + H+ <-> Adenosyl cobinamide + triphosphate(5-) | cytosol | 2.5.1.17 | - | -
ADOCBIK: Adenosyl cobinamide kinase | Adenosyl cobinamide + ATP -> Adenosyl cobinamide phosphate + ADP + H+ | cytosol | 2.7.1.156 | - | -
ACBIPGT: Adenosyl cobinamide phosphate guanyltransferase | Adenosyl cobinamide phosphate + GTP + H+ -> Adenosine-GDP-cobinamide + Diphosphate | cytosol | 2.7.1.156 | - | -
ADOCBLS: Adenosylcobalamin 5-phosphate synthase | Adenosine-GDP-cobinamide + N1-(alpha-D-ribosyl)-5,6-dimethylbenzimidazole -> Adenosylcobalamin + GMP + H+ | cytosol | 3.1.3.73 | - | -
CPPPGO2: Oxygen Independent coproporphyrinogen-III oxidase | 2 S-Adenosyl-L-methionine + Coproporphyrinogen III -> 2 CO2 + 2 5-Deoxyadenosine + 2 L-methionine + Protoporphyrinogen IX | cytosol | 1.3.99.22 | - | -
RZ5PP: alpha-ribazole 5-phosphate phosphatase | N1-(5-Phospho-alpha-D-ribosyl)-5,6-dimethylbenzimidazole + H2O -> phosphate + N1-(alpha-D-ribosyl)-5,6-dimethylbenzimidazole | cytosol | 3.1.3.- | - | -